Vesicle trafficking > post-Golgi trafficking > vesicle tethering > HOPS/CORVET tethering complexes > HOPS-specific component VPS41/VAM2
Davidia involucrata, MapMan bin assignment (PLAZA 5.0)

Identifier: 22.3.4.9.6
Parent bin: Vesicle trafficking > post-Golgi trafficking > vesicle tethering > HOPS/CORVET tethering complexes

Genes assigned to this bin (2):
- Dinv29393
- Dinv12566
